L-valine biosynthesis in Litoreibacter ponti

Class: Amino-acid biosynthesis. Proteins placed by automatic annotation (unreviewed entries).

Sub-pathway: L-valine from pyruvate
Step 1 of 4: acetolactate synthase (EC 2.2.1.6). Genes: C8N43_0590 (A0A2T6BIQ1), C8N43_0588 (A0A2T6BIQ8)
  2 pyruvate + H(+) = (2S)-2-acetolactate + CO2 [RHEA:25249]
Step 2 of 4: ketol-acid reductoisomerase (NADP(+)) (EC 1.1.1.86); ketol-acid reductoisomerase [NAD(P)(+)] (EC 1.1.1.383). Genes: ilvC (C8N43_1024, A0A2T6BJX4)
  (2R)-2,3-dihydroxy-3-methylbutanoate + NADP(+) = (2S)-2-acetolactate + NADPH + H(+) [RHEA:22068]
  (2R,3R)-2,3-dihydroxy-3-methylpentanoate + NADP(+) = (S)-2-ethyl-2-hydroxy-3-oxobutanoate + NADPH + H(+) [RHEA:13493]
Step 3 of 4: dihydroxy-acid dehydratase (EC 4.2.1.9). Genes: ilvD (C8N43_2474, A0A2T6BP23)
  (2R,3R)-2,3-dihydroxy-3-methylpentanoate = (S)-3-methyl-2-oxopentanoate + H2O [RHEA:27694]
  (2R)-2,3-dihydroxy-3-methylbutanoate = 3-methyl-2-oxobutanoate + H2O [RHEA:24809]
Step 4 of 4: branched-chain-amino-acid transaminase (EC 2.6.1.42). Genes: ilvE (C8N43_2702, A0A2T6BPP3)
  L-leucine + 2-oxoglutarate = 4-methyl-2-oxopentanoate + L-glutamate [RHEA:18321]
  L-isoleucine + 2-oxoglutarate = (S)-3-methyl-2-oxopentanoate + L-glutamate [RHEA:24801]
  L-valine + 2-oxoglutarate = 3-methyl-2-oxobutanoate + L-glutamate [RHEA:24813]
